EMBL GEMs Chitinivibrio alkaliphilus ACht1: Threonine and Lysine Metabolism
Organism: Chitinivibrio alkaliphilus ACht1
12 reactions and 12 genes.
The model file names no subsystems; reactions are grouped by the subsystem or pathway that their identifiers have in BiGG, VMH, KEGG or MetaCyc, so a group may be only a fragment of its pathway.

1. Aspartate kinase, EC 2.7.2.4
   L-Aspartate + ATP <-> 4-Phospho-L-aspartate + ADP  (cytosol)
   Genes: WP_022636138.1

2. Aspartate-semialdehyde dehydrogenase, EC 1.2.1.11
   L-Aspartate 4-semialdehyde + NADP+ + Phosphate <-> 4-Phospho-L-aspartate + H+ + NADPH  (cytosol)
   Genes: WP_022636639.1

3. Homoserine dehydrogenase (NADPH), EC 1.1.1.3
   L-Homoserine + NADP+ <-> L-Aspartate 4-semialdehyde + H+ + NADPH  (cytosol)
   Genes: WP_022637430.1

4. Dihydrodipicolinate synthase
   L-Aspartate 4-semialdehyde + Pyruvate -> 2,3-Dihydrodipicolinate + H+ + 2 H2O  (cytosol)
   Genes: WP_022637093.1

5. Dihydrodipicolinate reductase (NADPH), EC 1.3.1.26
   2,3-Dihydrodipicolinate + H+ + NADPH -> NADP+ + 2,3,4,5-Tetrahydrodipicolinate  (cytosol)
   Genes: WP_052569186.1

6. Tetrahydrodipicolinate succinylase, EC 2.3.1.117
   H2O + Succinyl-CoA + 2,3,4,5-Tetrahydrodipicolinate -> CoA + N-Succinyl-2-L-amino-6-oxoheptanedioate  (cytosol)

7. Succinyldiaminopimelate transaminase, EC 2.6.1.17
   2-Oxoglutarate + N-Succinyl-LL-2,6-diaminoheptanedioate <-> L-Glutamate + N-Succinyl-2-L-amino-6-oxoheptanedioate  (cytosol)
   Genes: WP_022637631.1

8. Homoserine kinase, EC 2.7.1.39
   ATP + L-Homoserine -> ADP + H+ + O-Phospho-L-homoserine  (cytosol)

9. Threonine synthase, EC 4.2.3.1
   H2O + O-Phospho-L-homoserine -> Phosphate + L-Threonine  (cytosol)
   Genes: WP_022637431.1

10. Succinyl-diaminopimelate desuccinylase, EC 3.5.1.18
   H2O + N-Succinyl-LL-2,6-diaminoheptanedioate -> LL-2,6-Diaminoheptanedioate + Succinate  (cytosol)
   Genes: WP_022637537.1

11. Diaminopimelate epimerase, EC 5.1.1.7
   LL-2,6-Diaminoheptanedioate <-> Meso-2,6-Diaminoheptanedioate  (cytosol)
   Genes: WP_081697980.1

12. Diaminopimelate decarboxylase, EC 4.1.1.20
   Meso-2,6-Diaminoheptanedioate + H+ -> CO2 + L-Lysine  (cytosol)
   Genes: WP_022635654.1 or WP_022637808.1 or WP_081697979.1

Genes: WP_022636639.1, WP_022636138.1, WP_022635654.1, WP_022637808.1, WP_081697979.1, WP_081697980.1, WP_052569186.1, WP_022637093.1, WP_022637430.1, WP_022637537.1, WP_022637631.1, WP_022637431.1